# Two-component system - Corynebacterium simulans
KEGG pathway csp02020
Organism: Corynebacterium simulans (Prokaryotes > Bacteria > Actinomycetota > Corynebacterium)
Projected from a reference pathway through KEGG orthologs, so not all of it need apply to this organism.
Class: Environmental Information Processing > Signal transduction

Two-component signal transduction systems enable bacteria to sense, respond, and adapt to changes in their environment or in their intracellular state. Each two-component system consists of a sensor protein-histidine kinase (HK) and a response regulator (RR). In the prototypical two-component pathway, the sensor HK phosphorylates its own conserved His residue in response to a signal(s) in the environment. Subsequently, the phosphoryl group of HK is transferred onto a specific Asp residue on the RR. The activated RR can then effect changes in cellular physiology, often by regulating gene expression. Two-component pathways thus often enable cells to sense and respond to stimuli by inducing changes in transcription.

## Interactions and regulation (reference wiring, genes placed by orthology)
Key: -> activation, -| inhibition, => induced expression, =| repressed expression, --- binding, -+- dissociation, ..> indirect effect, -/- lost interaction, ... state change.
Orthophosphate is linked to senX3 (relation type not given)
senX3 -> regX3 (phosphorylation)
regX3 => WM42_1523 [ALP]; pstS; senX3
Potassium cation -> WM42_0494 [kdpD]
WM42_0494 [kdpD] -> WM42_0495 [kdpE] (phosphorylation)
WM42_0495 [kdpE] => kdpA; kdpB; WM42_0493 [kdpC]
WM42_1827 [desK] -> WM42_1828 [desR] (phosphorylation)
mprB -> mprA (phosphorylation)
mprA => WM42_0538 [pepD]
WM42_0694 [mtrB] -> WM42_0695 [mtrA] (phosphorylation)
WM42_0695 [mtrA] => dnaA
WM42_2361 [glnD] -> glnB

## Genes
WM42_1523: metalloenzyme superfamily protein [K01077; EC 3.1.3.1]
pld (WM42_2201): phospholipase D [K01113; EC 3.1.3.1]
senX3 (WM42_1068): signal-transduction histidine kinase senX3 [K07768; EC 2.7.13.3]
regX3 (WM42_1067): sensory transduction protein regX3 [K07776]
pstS (WM42_1861): phosphate ABC transporter, phosphate-binding protein PstS [K02040]
WM42_0494: universal stress family protein [K07646; EC 2.7.13.3]
WM42_0495: response regulator [K07667]
kdpA (WM42_0491): K+-transporting ATPase, A subunit [K01546]
kdpB (WM42_0492): K+-transporting ATPase, B subunit [K01547; EC 7.2.2.6]
WM42_0493: K+-transporting ATPase, c chain family protein [K01548]
WM42_0141: cytochrome oxidase assembly family protein [K02259; EC 1.17.99.9]
mprB (WM42_0539): signal transduction histidine-protein kinase/phosphatase mprB [K07653; EC 2.7.13.3]
mprA (WM42_0540): response regulator [K07669]
WM42_0538: trypsin family protein [K08372; EC 3.4.21.-]
WM42_0694: HAMP domain protein [K07654; EC 2.7.13.3]
WM42_0695: transcriptional regulatory, C terminal family protein [K07670]
dnaA (WM42_1442): chromosomal replication initiator protein DnaA [K02313]
WM42_0259: hypothetical protein [K14205; EC 2.3.2.3]
WM42_1072: ABC transporter family protein [K20490]
WM42_1071: putative membrane protein [K20491]
WM42_0031: transporter, anaerobic C4-dicarboxylate uptake family protein [K07792]
WM42_0300: nitrate reductase, alpha subunit [K00370; EC 1.7.5.1, 1.7.99.-]
narH (WM42_0301): nitrate reductase, beta subunit [K00371; EC 1.7.5.1, 1.7.99.-]
narI (WM42_0303): respiratory nitrate reductase, gamma subunit [K00374; EC 1.7.5.1, 1.7.99.-]
narJ (WM42_0302): nitrate reductase molybdenum cofactor assembly chaperone [K00373]
WM42_1827: histidine kinase family protein [K07778; EC 2.7.13.3]
WM42_1828: bacterial regulatory s, luxR family protein [K07693]
WM42_1143: type II/IV secretion system family protein [K02283; EC 7.4.2.8]
WM42_1142: putative type II secretion system protein [K12510]
WM42_2361: HD domain protein [K00990; EC 2.7.7.59]
glnB (WM42_2360): nitrogen regulatory protein P-II [K04751]
WM42_2232: glutamine synthetase, type I [K01915; EC 6.3.1.2]
WM42_2220: glutamine synthetase, type I [K01915; EC 6.3.1.2]
WM42_0769: acetyl-CoA C-acetyltransferase family protein [K00626; EC 2.3.1.9]
WM42_1847: acetyl-CoA C-acetyltransferase family protein [K00626; EC 2.3.1.9]
WM42_0273: dicarboxylate symporter family protein [K11103]
WM42_1157: cyclic nucleotide-binding domain protein [K10914]
glsA (WM42_1943): glutaminase A [K01425; EC 3.5.1.2]
WM42_2211: putative low molecular weight protein-tyrosine-phosphatase [K25307; EC 3.1.3.48]
WM42_2155: UDP-N-acetylglucosamine 2-epimerase [K01791; EC 5.1.3.14]
WM42_2170: nucleotide sugar dehydrogenase family protein [K02472; EC 1.1.1.336]
